TMBIM6
Organism: Homo sapiens
Evidence: text mining, prediction, high-throughput screens or automatic expansion of pathway diagrams; not curated as such by hand
Identifier: P55061
Protein name: Bax inhibitor 1

Text-mined or predicted regulation:
Transcription factors without a cited paper, each regulates transcription of TMBIM6: ATF4, CXXC4, DEAF1, IRF3, KLF1, KLF13, NFYA, NFYB, POU2F1, RFX5, SP2, TERF2, ZNF207, ZNF589 [ReMap, DoRothEA confidence D]; CEBPA, E2F4, EGR1, FOS, FOXP1, HNF4A, RUNX1, TFAP2C [PAZAR, DoRothEA confidence D]; E2F1 [PAZAR, ReMap, DoRothEA confidence B]; ELK4, TAF1 [ENCODE-proximal]; ETS1 [HOCOMOCO, PAZAR, DoRothEA confidence C]